Cell cycle organisation > mitosis and meiosis > sister chromatid separation > cohesin loading > adherin-recruiting kinase (CDC7)
Zea mays, MapMan bin assignment (PLAZA 5.0)

Identifier: 13.3.4.2.2
Parent bin: Cell cycle organisation > mitosis and meiosis > sister chromatid separation > cohesin loading

Genes assigned to this bin (2):
- LOC103638924 (probable serine/threonine-protein kinase cdc7)
- Zm00001eb023800
